Pathway: Base excision repair - Rhodophyticola sp. CCM32
KEGG pathway boo03410
Organism: Rhodophyticola sp. CCM32 (Prokaryotes > Bacteria > Alphaproteobacteria > Rhodophyticola)
Projected from a reference pathway through KEGG orthologs, so not all of it need apply to this organism.
Class: Genetic Information Processing > Replication and repair

[Genes]
- nth (E2K80_04095): endonuclease III [K10773; EC 3.2.2.-, 4.2.99.18]
- mutY (E2K80_14720): A/G-specific adenine glycosylase [K03575; EC 3.2.2.31]
- mutM (E2K80_15245): bifunctional DNA-formamidopyrimidine glycosylase/DNA-(apurinic or apyrimidinic site) lyase [K10563; EC 3.2.2.23, 4.2.99.18]
- E2K80_07645: DNA-3-methyladenine glycosylase 2 family protein [K01247; EC 3.2.2.21]
- E2K80_16720: DNA-3-methyladenine glycosylase I [K01246; EC 3.2.2.20]
- E2K80_14045: uracil-DNA glycosylase [K21929; EC 3.2.2.27]
- xth (E2K80_03290): exodeoxyribonuclease III [K01142; EC 3.1.11.2]
- E2K80_14840: exodeoxyribonuclease III [K01142; EC 3.1.11.2]
- polA (E2K80_04135): DNA polymerase I [K02335; EC 2.7.7.7]
- ligA (E2K80_06605): NAD-dependent DNA ligase LigA [K01972; EC 6.5.1.2]
